Organism: Schizosaccharomyces pombe

Inferred computationally, by protein orthology, from the curated human pathway; names of forms and residue numbers follow that pathway's proteins.

Steps (the source gives no order):

1. HSBP1 binds HSF1 trimer
HSBP1 hexamer + HSF1 trimer => HSBP1:HSF1 trimer
Location: nucleoplasm
Where:
  HSBP1 hexamer = complex of 2 HSBP1 trimer
  HSBP1 trimer = complex of 3 HSBP1 (SPBC16E9.15)
  HSF1 trimer = complex of 3 hC36,103-HSF1
  hC36,103-HSF1: with L-cystine (cross-link) at 103, L-cystine (cross-link) at 36
  HSBP1:HSF1 trimer = complex of HSBP1 hexamer, HSF1 trimer
References, PMID: 9649501

2. HSP70:DNAJB1 binds HSF1
HSP70:DNAJB1 + HSF1 trimer:target gene => HSP70:DNAJB1:HSF1 trimer:target gene
Location: nucleoplasm
Where:
  HSP70:DNAJB1 = complex of DNAJB1 dimer, HSPA (HSP70) proteins
  DNAJB1 dimer = complex of 2 psi1
  HSPA (HSP70) proteins = any of ssa1(2-641), Homologues of HSPA8, Homologues of HSPA2, Homologues of HSPA1L
  Homologues of HSPA8 = any of ssa2(2-646), HSPA8 (ssz1), ssa1(2-646), HSPA8 (sks2)
  Homologues of HSPA2 = any of ssa2(1-639), HSPA2 (ssz1), ssa1(1-639), HSPA2 (sks2)
  Homologues of HSPA1L = any of ssa2(1-641), HSPA1L (ssz1), ssa1(1-641), HSPA1L (sks2)
  HSF1 trimer:target gene = complex of Ghost homologue of HSF1 target gene, HSF1 trimer
  HSP70:DNAJB1:HSF1 trimer:target gene = complex of HSP70:DNAJB1, HSF1 trimer:target gene
References, PMID: 1628823, 9499401, 1607379

Members (7): SPBC16E9.15, hsf1, psi1, sks2, ssa1, ssa2, ssz1

Pathway: Attenuation phase
Reactome R-SPO-3371568

Parent pathway: HSF1-dependent transactivation

References, PMID: 19229036, 18657505, 9499401, 9649501, 1936996